Organism: Cucumis sativus
Source: MapMan bin assignment (MapMan store resource 536)

Genes assigned to this bin (1):
- csav3_3g018580

MapMan bin: RNA processing > RNA modification > tRNA maturation > KEOPS/EKC threonylcarbamoyl-AMP synthase complex > component CGI121
Identifier: 16.2.4.2.3
Parent bin: RNA processing > RNA modification > tRNA maturation > KEOPS/EKC threonylcarbamoyl-AMP synthase complex
